MapMan bin: Protein biosynthesis > translation initiation > eIF2A-eIF5B initiator tRNA carrier complex > component eIF2A
Species: Aegilops tauschii
Database: MapMan bin assignment (PLAZA 5.0)
Identifier: 17.4.3.1
Parent bin: Protein biosynthesis > translation initiation > eIF2A-eIF5B initiator tRNA carrier complex

Genes assigned to this bin (1):
- AET6Gv20572000
